UMP biosynthesis via de novo pathway in Rhizobium chutanense

Class: Pyrimidine metabolism. Proteins placed by automatic annotation (unreviewed entries).

Sub-pathway: (S)-dihydroorotate from bicarbonate
Step 1 of 3: carbamoyl-phosphate synthase (glutamine-hydrolyzing) (EC 6.3.5.5); glutaminase (EC 3.5.1.2). Genes: carA (CO666_03995, A0A2A6JJ06)
  hydrogencarbonate + L-glutamine + 2 ATP + H2O = carbamoyl phosphate + L-glutamate + 2 ADP + phosphate + 2 H(+) [RHEA:18633]
  L-glutamine + H2O = L-glutamate + NH4(+) [RHEA:15889]
Step 1 of 3: carbamoyl-phosphate synthase (glutamine-hydrolyzing) (EC 6.3.5.5); carbamoyl-phosphate synthase (ammonia) (EC 6.3.4.16). Genes: carB (CO666_04025, A0A2A6JIC0)
  hydrogencarbonate + L-glutamine + 2 ATP + H2O = carbamoyl phosphate + L-glutamate + 2 ADP + phosphate + 2 H(+) [RHEA:18633]
  hydrogencarbonate + NH4(+) + 2 ATP = carbamoyl phosphate + 2 ADP + phosphate + 2 H(+) [RHEA:18029]
Step 2 of 3: aspartate carbamoyltransferase (EC 2.1.3.2). Genes: pyrB (CO666_05125, A0A2A6JGD0)
  carbamoyl phosphate + L-aspartate = N-carbamoyl-L-aspartate + phosphate + H(+) [RHEA:20013]
Step 3 of 3: dihydroorotase (EC 3.5.2.3). Genes: pyrC (CO666_31690, A0A2A6J2E2)
  (S)-dihydroorotate + H2O = N-carbamoyl-L-aspartate + H(+) [RHEA:24296]

Sub-pathway: orotate from (S)-dihydroorotate (quinone route)
Step 1 of 1: dihydroorotate dehydrogenase (quinone) (EC 1.3.5.2). Genes: pyrD (CO666_28490, A0A2A6J3K1)
  (S)-dihydroorotate + a quinone = orotate + a quinol [RHEA:30187]

Sub-pathway: UMP from orotate
Step 1 of 2: orotate phosphoribosyltransferase (EC 2.4.2.10). Genes: pyrE (CO666_28150, A0A2A6J4K5)
  orotidine 5'-phosphate + diphosphate = orotate + 5-phospho-alpha-D-ribose 1-diphosphate [RHEA:10380]
Step 2 of 2: orotidine-5'-phosphate decarboxylase (EC 4.1.1.23). Genes: pyrF (CO666_12965, A0A2A6JDI0)
  orotidine 5'-phosphate + H(+) = UMP + CO2 [RHEA:11596]
